A KEGG organism pathway
Organism: Corynebacterium auriscanis (Prokaryotes > Bacteria > Actinomycetota > Corynebacterium)
The steps and any description are KEGG's general ones. This genome's genes are matched to them by orthology.
Only part of this genome's gene assignments is listed here.

## Reactions
- 15-cis-Phytoene => all-trans-Phytofluene. 15-cis-Phytoene + Acceptor <=> all-trans-Phytofluene + Reduced acceptor (R09692, EC 1.3.99.28, 1.3.99.29, 1.3.99.31). Catalysed by phytoene desaturase: carA1 (CAURIC_04075).
- all-trans-Phytofluene => all-trans-zeta-Carotene. all-trans-Phytofluene + Acceptor <=> all-trans-zeta-Carotene + Reduced acceptor (R04787, EC 1.3.99.28, 1.3.99.29, 1.3.99.31). Catalysed by phytoene desaturase: carA1.
- all-trans-zeta-Carotene => all-trans-Neurosporene. all-trans-zeta-Carotene + Reduced acceptor + Oxygen <=> all-trans-Neurosporene + 2 H2O + Acceptor (R04798, EC 1.3.99.26, 1.3.99.28, 1.3.99.31). Catalysed by phytoene desaturase: carA1.
- all-trans-Neurosporene => Lycopene. all-trans-Neurosporene + Reduced acceptor + Oxygen <=> Lycopene + Acceptor + 2 H2O (R04800, EC 1.3.99.26, 1.3.99.31). Catalysed by phytoene desaturase: carA1.

The pathway described above: Carotenoid biosynthesis - Corynebacterium auriscanis
KEGG pathway caus00906
Class: Metabolism > Metabolism of terpenoids and polyketides
